One subsystem of EMBL GEMs Mycobacterium bohemicum DSM 44277, a genome-scale metabolic model of Mycobacterium bohemicum DSM 44277: 5 reactions and 4 genes.
The model file names no subsystems; reactions are grouped by the subsystem or pathway that their identifiers have in BiGG, VMH, KEGG or MetaCyc, so a group may be only a fragment of its pathway.

1. Dehydroshikimate dehydratase, EC 4.2.1.118
   3-Dehydroshikimate => H2O + 3,4-Dihydroxybenzoate  (cytosol)

2. Protocatechuate 3 4 dioxygenase, EC 1.13.11.3
   O2 + 3,4-Dihydroxybenzoate => 2 H+ + Cis,cis-Butadiene-1,2,4-tricarboxylate  (cytosol)
   Genes: WP_085181204.1 and WP_090350415.1

3. MUCCY kt, EC 5.5.1.2
   H+ + Cis,cis-Butadiene-1,2,4-tricarboxylate => 4-Carboxymuconolactone  (cytosol)

4. 3-oxoadipate enol-lactone hydrolase, EC 3.1.1.24
   H2O + 5-Oxo-4,5-dihydrofuran-2-acetate => H+ + 3-Oxoadipate  (cytosol)
   Genes: WP_085181565.1 or WP_085182839.1

5. 3-oxoadipate CoA-transferase, EC 2.8.3.6
   Succinyl-CoA + 3-Oxoadipate => 3-Oxoadipyl-CoA + Succinate  (cytosol)

Genes: WP_085181565.1, WP_085182839.1, WP_085181204.1, WP_090350415.1

Subsystem: Aromatic Compounds Degradation, B Ketoadipate pathway